CTP biosynthesis via salvage pathway in Brevibacterium ravenspurgense

Class: Pyrimidine metabolism. Proteins placed by automatic annotation (unreviewed entries).

Sub-pathway: CTP from cytidine
Step 1 of 3: uridine/cytidine kinase (EC 2.7.1.48). Genes: udk (Bravens_01966, A0A150H608)
  uridine + ATP = UMP + ADP + H(+) [RHEA:16825]
  cytidine + ATP = CMP + ADP + H(+) [RHEA:24674]
